Pathway: Lipopolysaccharide biosynthesis - Pseudomonas nunensis
KEGG pathway pnb00540
Organism: Pseudomonas nunensis (Prokaryotes > Bacteria > other Gammaproteobacteria > Pseudomonas)
Projected from a reference pathway through KEGG orthologs, so not all of it need apply to this organism.
Only part of this genome's gene assignments is listed here.
Class: Metabolism > Glycan biosynthesis and metabolism

Lipopolysaccharide (LPS) is the major component of the outer membrane of Gram-negative bacteria consisting of three domains: a hydrophobic anchor called lipid A, a non-repeating core oligosaccharide (OS) and a repetitive glycan polymer called O-antigen or O-polysaccharide (O-PS). The enzymes for the biosynthesis of lipid A are well conserved among Gram-negative bacterial species. The core OS connecting lipid A with O-antigen is divided into inner and outer parts. Five core types, K-12 and R1-R4, are identified in Escherichia coli, with the common inner part composed of Kdo (ketodeoxyoctulosonic acid) and Hep (heptose) residues and the outer part made of various sugar residues. O-antigen is the most variable part used for serotyping of pathogenic Escherichia coli, where about 170 types are known. All three domains are involved in toxicity, pathogenicity, antimicrobial resistance and other activities.

## KDO2-lipid A biosynthesis, Raetz pathway, LpxL-LpxM type (module M00060, partly present)
1) UDP-N-acetyl-alpha-D-glucosamine => UDP-3-O-(3-hydroxytetradecanoyl)-N-acetylglucosamine. (3R)-3-Hydroxytetradecanoyl-[acyl-carrier protein] + UDP-N-acetyl-alpha-D-glucosamine <=> Acyl-carrier protein + UDP-3-O-(3-hydroxytetradecanoyl)-N-acetylglucosamine (R04567, EC 2.3.1.129). Catalysed by UDP-N-acetylglucosamine acyltransferase: lpxA (NK667_21570).
2) UDP-3-O-(3-hydroxytetradecanoyl)-N-acetylglucosamine => UDP-3-O-(3-hydroxytetradecanoyl)-D-glucosamine. UDP-3-O-(3-hydroxytetradecanoyl)-N-acetylglucosamine + H2O <=> UDP-3-O-(3-hydroxytetradecanoyl)-D-glucosamine + Acetate (R04587, EC 3.5.1.108). Catalysed by UDP-3-O-[3-hydroxymyristoyl] N-acetylglucosamine deacetylase: lpxC (NK667_00660).
3) UDP-3-O-(3-hydroxytetradecanoyl)-D-glucosamine => UDP-2,3-bis(3-hydroxytetradecanoyl)glucosamine. UDP-3-O-(3-hydroxytetradecanoyl)-D-glucosamine + (3R)-3-Hydroxytetradecanoyl-[acyl-carrier protein] <=> UDP-2,3-bis(3-hydroxytetradecanoyl)glucosamine + Acyl-carrier protein (R04550, EC 2.3.1.191). Catalysed by UDP-3-O-[3-hydroxymyristoyl] glucosamine N-acyltransferase: lpxD (NK667_21580).
4) UDP-2,3-bis(3-hydroxytetradecanoyl)glucosamine => Lipid X. UDP-2,3-bis(3-hydroxytetradecanoyl)glucosamine + H2O <=> UMP + Lipid X (R04549, EC 3.6.1.54). Catalysed by UDP-2,3-diacylglucosamine hydrolase: lpxH (NK667_06505).
5) UDP-2,3-bis(3-hydroxytetradecanoyl)glucosamine + Lipid X => Lipid A disaccharide. UDP-2,3-bis(3-hydroxytetradecanoyl)glucosamine + Lipid X <=> UDP + Lipid A disaccharide (R04606, EC 2.4.1.182). Catalysed by lipid-A-disaccharide synthase: lpxB (NK667_21565).
6) Lipid A disaccharide => 2,3,2'3'-Tetrakis(3-hydroxytetradecanoyl)-D-glucosaminyl-1,6-beta-D-glucosamine 1,4'-bisphosphate. ATP + Lipid A disaccharide <=> ADP + 2,3,2'3'-Tetrakis(3-hydroxytetradecanoyl)-D-glucosaminyl-1,6-beta-D-glucosamine 1,4'-bisphosphate (R04657, EC 2.7.1.130). Catalysed by tetraacyldisaccharide 4'-kinase: lpxK (NK667_03475).
7) 2,3,2'3'-Tetrakis(3-hydroxytetradecanoyl)-D-glucosaminyl-1,6-beta-D-glucosamine 1,4'-bisphosphate => 3-Deoxy-D-manno-octulosonyl-lipid IV(A). 2,3,2'3'-Tetrakis(3-hydroxytetradecanoyl)-D-glucosaminyl-1,6-beta-D-glucosamine 1,4'-bisphosphate + CMP-3-deoxy-D-manno-octulosonate <=> 3-Deoxy-D-manno-octulosonyl-lipid IV(A) + CMP (R04658, EC 2.4.99.12). Catalysed by 3-deoxy-D-manno-octulosonic-acid transferase: waaA (NK667_24685).
8) 3-Deoxy-D-manno-octulosonyl-lipid IV(A) => KDO2-lipid IVA. 3-Deoxy-D-manno-octulosonyl-lipid IV(A) + CMP-3-deoxy-D-manno-octulosonate <=> KDO2-lipid IVA + CMP (R05074, EC 2.4.99.13). Catalysed by 3-deoxy-D-manno-octulosonic-acid transferase: waaA.
9) KDO2-lipid IVA => Lauroyl-KDO2-lipid IV(A). Reaction R05146.
10) Lauroyl-KDO2-lipid IV(A) => KDO2-lipid A. Reaction R05075.

## Further reactions
1-Dephospho-KDO2-lipid A => 1-PEtN-KDO2-lipid A. Phosphatidylethanolamine + 1-Dephospho-KDO2-lipid A <=> Diacylglycerol + 1-PEtN-KDO2-lipid A (R12202, EC 2.7.8.43). Catalysed by lipid A ethanolaminephosphotransferase: NK667_13330.
Undecaprenyl phosphate alpha-L-Ara4N + 2,3,2'3'-Tetrakis(3-hydroxytetradecanoyl)-D-glucosaminyl-1,6-beta-D-glucosamine 1,4'-bisphosphate => Lipid IIA. Undecaprenyl phosphate alpha-L-Ara4N + 2,3,2'3'-Tetrakis(3-hydroxytetradecanoyl)-D-glucosaminyl-1,6-beta-D-glucosamine 1,4'-bisphosphate <=> Lipid IIA + di-trans,poly-cis-Undecaprenyl phosphate (R09773, EC 2.4.2.43). Catalysed by 4-amino-4-deoxy-L-arabinose transferase: arnT (NK667_10525), arnT (NK667_10575).
Undecaprenyl phosphate alpha-L-Ara4N + Lipid IVB => Lipid IIB. Undecaprenyl phosphate alpha-L-Ara4N + Lipid IVB <=> Lipid IIB + di-trans,poly-cis-Undecaprenyl phosphate (R12207, EC 2.4.2.43). Catalysed by 4-amino-4-deoxy-L-arabinose transferase: arnT.
Undecaprenyl phosphate alpha-L-Ara4N + KDO2-lipid A => alpha-Kdo-(2->4)-alpha-Kdo-(2->6)-[4-P-L-Ara4N]-lipid A. KDO2-lipid A + Undecaprenyl phosphate alpha-L-Ara4N <=> alpha-Kdo-(2->4)-alpha-Kdo-(2->6)-[4-P-L-Ara4N]-lipid A + di-trans,poly-cis-Undecaprenyl phosphate (R09781, EC 2.4.2.43). Catalysed by 4-amino-4-deoxy-L-arabinose transferase: arnT.
KDO2-lipid A => KDO2-lipid A 1-(2-aminoethyl diphosphate). Phosphatidylethanolamine + KDO2-lipid A <=> Diacylglycerol + KDO2-lipid A 1-(2-aminoethyl diphosphate) (R11555, EC 2.7.8.43). Catalysed by lipid A ethanolaminephosphotransferase: NK667_13330.
KDO2-lipid A 1-(2-aminoethyl diphosphate) => KDO2-lipid A 1,4'-bis(2-aminoethyl diphosphate). Phosphatidylethanolamine + KDO2-lipid A 1-(2-aminoethyl diphosphate) <=> Diacylglycerol + KDO2-lipid A 1,4'-bis(2-aminoethyl diphosphate) (R11557, EC 2.7.8.43). Catalysed by lipid A ethanolaminephosphotransferase: NK667_13330.
KDO2-lipid A => (S)-2-Hydroxymyristate-modified lipid A. KDO2-lipid A + 2-Oxoglutarate + Oxygen <=> (S)-2-Hydroxymyristate-modified lipid A + Succinate + CO2 (R12210, EC 1.14.11.-). Catalysed by beta-hydroxylase: lpxO (NK667_11895), NK667_19950.
3-Deoxy-D-manno-octulosonyl-lipid IV(A) + CMP-3-deoxy-D-manno-octulosonate <=> Di[3-deoxy-D-manno-octulosonyl]-lipid IV(A) + CMP (R06285, EC 2.4.99.13). Catalysed by 3-deoxy-D-manno-octulosonic-acid transferase: waaA.

## Other genes on the map
waaC (NK667_24810): lipopolysaccharide heptosyltransferase I [K02841; EC 2.4.99.23]
waaF (NK667_24815): lipopolysaccharide heptosyltransferase II [K02843; EC 2.4.99.24]
rfaP (NK667_24800): lipopolysaccharide core heptose(I) kinase [K02848; EC 2.7.1.235]
